Tyrosine metabolism in Thaumasiovibrio subtropicus C4V358
Subsystem of EMBL GEMs Thaumasiovibrio subtropicus C4V358, a genome-scale metabolic model of Thaumasiovibrio subtropicus C4V358. It holds 5 reactions and 4 genes.
The model file names no subsystems; reactions are grouped by the subsystem or pathway that their identifiers have in BiGG, VMH, KEGG or MetaCyc, so a group may be only a fragment of its pathway.

- 3-(4-Hydroxyphenyl)pyruvate + O2 => CO2 + Homogentisate in the cytosol. 4 Hydroxyphenylpyruvateoxygen oxidoreductase (EC 1.13.11.27), encoded by WP_087021152.1.
- O2 + Homogentisate => H+ + 4 Maleylacetoacetate in the cytosol. Homogentisateoxygen 1 2 oxidoreductase  decyclizing (EC 1.13.11.5), no gene assigned.
- 4 Maleylacetoacetate => 4 Fumarylacetoacetate in the cytosol. Maleylacetoacetate isomerase (EC 5.2.1.2), encoded by WP_087025220.1.
- H2O + 4 Fumarylacetoacetate => Acetoacetate + Fumarate + H+ in the cytosol. Fumarylacetoacetase (EC 3.7.1.2), no gene assigned.
- 2-Hydroxyhepta-2-4-dienedioate <=> 2-Oxohept-3-ene-1,7-dioate in the cytosol. 2-hydroxyhepta-2,4-diene-1,7-dioate isomerase, encoded by WP_087017461.1 or WP_087020177.1.

Genes: WP_087021152.1, WP_087017461.1, WP_087020177.1, WP_087025220.1